Paraburkholderia_fungorum_MAG_05_testmultiplegenomes (TheMEMOLab/SalmonMicrobialGenomeAtlas_SMGA): Carotenoid biosynthesis
Organism: Paraburkholderia fungorum
3 reactions and 2 genes.
The model file names no subsystems; reactions are grouped by the subsystem or pathway that their identifiers have in BiGG, VMH, KEGG or MetaCyc, so a group may be only a fragment of its pathway.

- 2 Geranylgeranyl diphosphate => H+ + Diphosphate + pphtd in the cytosol. Geranylgeranyl diphosphate geranylgeranyl diphosphate geranylgeranyltransferase (EC 2.5.1.32, 2.5.1.99), encoded by Paraburkholderia_fungorum_MAG_05__testmultiplegenomes.RAST.CDS.8113 or Paraburkholderia_fungorum_MAG_05__testmultiplegenomes.RAST.CDS.877.
- pphtd => H+ + Diphosphate + 15phytn in the cytosol. prephytoene diphosphate geranylgeranyl diphosphate geranylgeranyltransferase (EC 2.5.1.32), encoded by Paraburkholderia_fungorum_MAG_05__testmultiplegenomes.RAST.CDS.877 or Paraburkholderia_fungorum_MAG_05__testmultiplegenomes.RAST.CDS.8113.
- pphtd => H+ + Diphosphate + phytn in the cytosol. prephytoene diphosphate geranylgeranyl diphosphate geranylgeranyltransferase (EC 2.5.1.32), encoded by Paraburkholderia_fungorum_MAG_05__testmultiplegenomes.RAST.CDS.877 or Paraburkholderia_fungorum_MAG_05__testmultiplegenomes.RAST.CDS.8113.

Genes: Paraburkholderia_fungorum_MAG_05__testmultiplegenomes.RAST.CDS.8113, Paraburkholderia_fungorum_MAG_05__testmultiplegenomes.RAST.CDS.877